# Virion - Hepatitis viruses - Kwoniella shandongensis
KEGG pathway ksn03272
Organism: Kwoniella shandongensis (Eukaryotes > Fungi > Basidiomycetes > Tremellomycetes)
Projected from a reference pathway through KEGG orthologs, so not all of it need apply to this organism.
Only part of this genome's gene assignments is listed here.
Class: Genetic Information Processing > Information processing in viruses

Genes
- CI109_107210 (43587793): charged multivesicular body protein 1 [K12197]
- CI109_103826 (43585779): programmed cell death 6-interacting protein [K12200]
- CI109_104509 (43592081): vacuolar protein sorting-associated protein IST1 [K19476]
